EMBL GEMs Actinoalloteichus cyanogriseus NRRL B 2194: Glycerolipid metabolism
Organism: Actinoalloteichus cyanogriseus NRRL B 2194
3 reactions and 5 genes.
The model file names no subsystems; reactions are grouped by the subsystem or pathway that their identifiers have in BiGG, VMH, KEGG or MetaCyc, so a group may be only a fragment of its pathway.

1. Alcohol dehydrogenase  glycerol  NADP (ALCD19y), EC 1.1.1.72
   D-Glyceraldehyde + H+ + Nicotinamide adenine dinucleotide phosphate - reduced -> Glycerol + Nicotinamide adenine dinucleotide phosphate  (cytosol)
   Genes: WP_026417807.1

2. Dihydroxyacetone kinase (DHAK), EC 2.7.1.29
   ATP + Dihydroxyacetone -> ADP + Dihydroxyacetone phosphate + H+  (cytosol)
   Genes: WP_026420760.1 or WP_030228047.1

3. D-Glyceraldehyde dehydrogenase (GLYALDDr), EC 1.2.1.3
   D-Glyceraldehyde + H2O + Nicotinamide adenine dinucleotide -> (R)-Glycerate + 2 H+ + Nicotinamide adenine dinucleotide - reduced  (cytosol)
   Genes: WP_026419385.1 or WP_026419905.1